# Efferocytosis - Lucilia sericata (common green bottle fly)
KEGG pathway lsq04148
Organism: Lucilia sericata (common green bottle fly) (Eukaryotes > Animals > Insects > Diptera)
Derived from the reference map by orthology, which does not show that the pathway is active here.
Class: Cellular Processes > Transport and catabolism

[Interactions and regulation (reference wiring, genes placed by orthology)]
  Key: -> activation, -| inhibition, => induced expression, =| repressed expression, --- binding, -+- dissociation, ..> indirect effect, -/- lost interaction, ... state change.
  119612807 [ANO4] ... Phosphatidylserine
  119600732 [XKR4_6_7] ... Phosphatidylserine
  ATP8A/119613311 [ATP11]/119613312 [ATP11] --- CDC50
  ATP8A/119613311 [ATP11]/119613312 [ATP11] ... Phosphatidylserine
  119600065 [CALR] --- LRP1
  LRP1 --- ced-6
  ced-6 -> Mtl group (Mtl, Rac2, Rac1, 119613646 [RAC1], 119613650 [RAC1], 119613652 [RAC1])
  drpr --- ced-6
  Dsor1 phosphorylates rl
  rl => SERCA (indirect effect)
  SERCA -| CaMKII (indirect effect)
  CaMKII phosphorylates p38a/p38b
  p38a/p38b phosphorylates MAPk-Ak2
  Crk -> mbc (binding/association)
  mbc -> Mtl group
  Ced-12 --- mbc
  Rab5 --- Vps16A group (Vps16A, car, 119615840 [VPS8], 119601240 [VPS11])
  Mkp3 -| rl
  NAD+ -> Sirt1
  Sirt1 -> exd
  car group (Vps16A, car, Vps39, lt, 119601240 [VPS11]) --- Rab7

[Genes]
  Drice (119605468): caspase [K04397; EC 3.4.22.60]
  119610344: caspase-7-like [K04397; EC 3.4.22.60]
  119615712: caspase-3-like [K04397; EC 3.4.22.60]
  119615713: caspase-3-like [K04397; EC 3.4.22.60]
  Sk2 (119602789): sphingosine kinase 2 [K04718; EC 2.7.1.91]
  119608385: sphingosine kinase 1-like [K04718; EC 2.7.1.91]
  119614490: sphingosine kinase 1-like [K04718; EC 2.7.1.91]
  iPLA2-VIA (119603678): 85/88 kDa calcium-independent phospholipase A2 isoform X1 [K16343; EC 3.1.1.4]
  Tace (119601926): ADAM 17-like protease [K06059; EC 3.4.24.86]
  kuz (119609134): disintegrin and metalloproteinase domain-containing protein 10 [K06704; EC 3.4.24.81]
  sima (119612461): protein similar [K08268]
  tgo (119614783): aryl hydrocarbon receptor nuclear translocator homolog [K09097]
  rl (119610566): mitogen-activated protein kinase ERK-A [K04371; EC 2.7.11.24]
  Dsor1 (119608188): dual specificity mitogen-activated protein kinase kinase dSOR1 isoform X1 [K04368; EC 2.7.12.2]
  CrebB (119610810): cyclic AMP response element-binding protein B isoform X1 [K05870]
  SERCA (119600634): calcium-transporting ATPase sarcoplasmic/endoplasmic reticulum type isoform X1 [K05853; EC 7.2.2.10]
  CaMKII (119610353): calcium/calmodulin-dependent protein kinase type II alpha chain [K04515; EC 2.7.11.17]
  p38a (119605886): mitogen-activated protein kinase p38a [K04441; EC 2.7.11.24]
  p38b (119609069): mitogen-activated protein kinase p38b [K04441; EC 2.7.11.24]
  MAPk-Ak2 (119608955): MAP kinase-activated protein kinase 2 isoform X1 [K04443; EC 2.7.11.1]
  Mkp3 (119606415): dual specificity protein phosphatase Mpk3 [K04459; EC 3.1.3.16, 3.1.3.48]
  119612807: LOW QUALITY PROTEIN: anoctamin-4 [K19499]
  119600732: XK-related protein 4 [K26811]
  ATP8A (119607376): probable phospholipid-transporting ATPase IA isoform X1 [K14802; EC 7.6.2.1]
  119613311: LOW QUALITY PROTEIN: probable phospholipid-transporting ATPase IF [K26934; EC 7.6.2.1]
  119613312: LOW QUALITY PROTEIN: probable phospholipid-transporting ATPase IF [K26934; EC 7.6.2.1]
  CDC50 (119616040): cell cycle control protein 50A [K26935]
  Fak (119600660): focal adhesion kinase 1 isoform X1 [K05725; EC 2.7.10.2]
  Crk (119601879): adapter molecule Crk [K04438]
  Ced-12 (119602457): engulfment and cell motility protein 1 [K12366]
  mbc (119601664): dedicator of cytokinesis protein 1 isoform X1 [K13708]
  Mtl (119603299): ras-related C3 botulinum toxin substrate 1 isoform X1 [K04392]
  Rac2 (119605446): ras-related protein Rac2 [K04392]
  Rac1 (119608259): ras-related protein Rac1 [K04392]
  119613646: ras-like GTP-binding protein RhoL [K04392]
  119613650: ras-like GTP-binding protein RhoL [K04392]
  119613652: LOW QUALITY PROTEIN: ras-like GTP-binding protein RhoL [K04392]
  119600065: calreticulin [K08057]
  LRP1 (119602897): low-density lipoprotein receptor-related protein 1B [K04550]
  drpr (119602815): protein draper isoform X1 [K24068]
  ced-6 (119606378): PTB domain-containing adapter protein ced-6 [K23285]
  Rab5 (119608719): ras-related protein Rab-5B [K07888]
  119615840: LOW QUALITY PROTEIN: vacuolar protein sorting-associated protein 8 homolog [K20178]
  119601240: vacuolar protein sorting-associated protein 11 homolog [K20179]
  Vps16A (119605951): LOW QUALITY PROTEIN: vacuolar protein sorting-associated protein 16 homolog [K20180]
  car (119616041): vacuolar protein sorting-associated protein 33A [K20182]
  Rab14 (119613476): ras-related protein Rab-14 [K07881]
  Vps39 (119606960): vam6/Vps39-like protein [K20183]
  lt (119609798): LOW QUALITY PROTEIN: vacuolar protein sorting-associated protein 41 homolog [K20184]
  Rab7 (119610145): ras-related protein rab7 [K07897; EC 3.6.5.2]
  119609291: arginase-1-like [K01476; EC 3.5.3.1]
  119616115: ornithine decarboxylase 1-like [K01581; EC 4.1.1.17]
  whd (119603738): carnitine O-palmitoyltransferase 1, liver isoform isoform X1 [K08765; EC 2.3.1.21]
  RFeSP (119599972): cytochrome b-c1 complex subunit Rieske, mitochondrial isoform X1 [K00411; EC 7.1.1.8]
  Sirt1 (119611219): NAD-dependent histone deacetylase sirtuin-1 [K11411; EC 2.3.1.286]
  exd (119602234): homeobox protein extradenticle isoform X1 [K09355]
  119601961: LOW QUALITY PROTEIN: lipase 3 [K01052; EC 3.1.1.13]
  119605662: LOW QUALITY PROTEIN: lipase 3-like [K01052; EC 3.1.1.13]
  119609839: phospholipase A2 group XV-like [K06129; EC 3.1.1.5]
  csw (119611319): tyrosine-protein phosphatase corkscrew isoform X1 [K07293; EC 3.1.3.48]
